A KEGG organism pathway
Organism: Cellulomonas palmilytica (Prokaryotes > Bacteria > Actinomycetota > Cellulomonas)
Genes are placed on KEGG's reference pathway by orthology. The organism may not use every step.

## Reactions
Acarbose => Acarbose 7IV-phosphate. ATP + Acarbose <=> ADP + Acarbose 7IV-phosphate (R11184, EC 2.7.1.187). Catalysed by acarbose 7IV-phosphotransferase: F1D97_13725.
D-Glucose 1-phosphate => dTDP-glucose. dTTP + D-Glucose 1-phosphate <=> Diphosphate + dTDP-glucose (R02328, EC 2.7.7.24). Catalysed by glucose-1-phosphate thymidylyltransferase: rfbA (F1D97_06060).
dTDP-glucose => dTDP-4-oxo-6-deoxy-D-glucose. dTDP-glucose <=> dTDP-4-oxo-6-deoxy-D-glucose + H2O (R06513, EC 4.2.1.46). Catalysed by dTDP-glucose 4,6-dehydratase: rfbB (F1D97_06040).

## Compounds on the reference map, across all species
D-Glucose 1-phosphate; dTDP-glucose; dTDP-4-amino-4,6-dideoxy-D-glucose; Acarbose; dTDP-4-oxo-6-deoxy-D-glucose; Validamycin A; 2-epi-5-epi-Valiolone; 2-epi-5-epi-Valiolone 7-phosphate; 5-epi-Valiolone 7-phosphate; 5-epi-Valiolone; 2-Keto-5-epi-valiolone; Valienone; Valienone 7-phosphate; Salbostatin; Cetoniacytone A; Validoxylamine A; alpha-D-Sedoheptulopyranose 7-phosphate; Acarbose 7IV-phosphate; 5-epi-Valiolol 7-phosphate; 1-epi-Valienol 7-phosphate; 1,7-Diphospho-1-epi-valienol; NDP-1-epi-valienol 7-phosphate; dTDP-acarviose-7-phosphate; 1-epi-Valienol 1-phosphate; NDP-1-epi-valienol; Salbostatin 6'-phosphate; Validamine 7-phosphate; Validone 7-phosphate; Validoxylamine A 7'-phosphate; 2-Amino-5-epi-valiolone; 2-Aminovalienone; Cetoniacytone B; Validamycin B; Valienol 1-phosphate; GDP-valienol; Valienol 7-phosphate

The pathway described above: Acarbose and validamycin biosynthesis - Cellulomonas palmilytica
KEGG pathway cpal00525
Class: Metabolism > Biosynthesis of other secondary metabolites

## Related pathways
Pentose phosphate pathway; Amino sugar and nucleotide sugar metabolism
